A KEGG organism pathway
Organism: Cornus florida (flowering dogwood) (Eukaryotes > Plants > Eudicots > Dogwood family)
Derived from the reference map by orthology, which does not show that the pathway is active here.
Only part of this genome's gene assignments is listed here.

Interactions and regulation (reference wiring, genes placed by orthology):
* 132277653 [YKT6] activates 132312208 [SYP5].

Genes:
* 132270853: syntaxin 18 [K08492]
* 132302506: syntaxin-61 [K08500]
* 132312922: syntaxin-61-like [K08500]
* 132312208: syntaxin of plants SYP5 [K08503]
* 132293429: syntaxin of plants SYP7 [K08506]
* 132277653: VAMP-like protein YKT61 [K08516]

This pathway is SNARE interactions in vesicular transport - Cornus florida (flowering dogwood).
KEGG pathway cflo04130
Class: Genetic Information Processing > Folding, sorting and degradation
